One subsystem of Path2Models BMID000000141771, a genome-scale metabolic model of Ashbya gossypii (strain ATCC 10895 / CBS 109.51 / FGSC 9923 / NRRL Y-1056): 5 reactions and 3 genes.
The model assigns no subsystems; reactions are grouped by the KEGG pathway of their KEGG reaction, so a group may be only a fragment of its pathway. Arrows are two-way because the pipeline did not curate directions.

1. L-Glutamate:ammonia ligase (ADP-forming), EC 6.3.1.2
   H(+) + L-glutamine zwitterion + ADP + phosphate <-> NH4(+) + ATP + L-glutamate  (intracellular)
   Genes: GLN1 [AGOS_ACR182C]

2. L-Glutamate:NADP+ oxidoreductase (transaminating), EC 1.4.1.13
   H(+) + 2-oxoglutarate + L-glutamine zwitterion + NADPH <-> NADP(+) + 2 L-glutamate  (intracellular)
   Genes: GLT1 [AGOS_ADR290W] or GDH2 [AGOS_AGL040C]

3. L-glutamate:NAD+ oxidoreductase (transaminating), EC 1.4.1.14
   H(+) + NADH(2-) + 2-oxoglutarate + L-glutamine zwitterion <-> NAD(+) + 2 L-glutamate  (intracellular)
   Genes: GLT1 [AGOS_ADR290W] or GDH2 [AGOS_AGL040C]

4. L-glutamate:NAD+ oxidoreductase (deaminating), EC 1.4.1.2, 1.4.1.3, 1.4.1.4
   H2O + NAD(+) + L-glutamate <-> H(+) + NADH(2-) + NH4(+) + 2-oxoglutarate  (intracellular)
   Genes: GDH2 [AGOS_AGL040C] or GLT1 [AGOS_ADR290W]

5. L-Glutamate:NADP+ oxidoreductase (deaminating), EC 1.4.1.13, 1.4.1.2, 1.4.1.3, 1.4.1.4
   H2O + NADP(+) + L-glutamate <-> H(+) + NH4(+) + 2-oxoglutarate + NADPH  (intracellular)
   Genes: GLT1 [AGOS_ADR290W] or GDH2 [AGOS_AGL040C]

Genes: GLT1, GDH2, GLN1

Subsystem: Nitrogen metabolism